Metabolic network rhea_PSEPK of Pseudomonas putida (strain ATCC 47054 / DSM 6125 / CFBP 8728 / NCIMB 11950 / KT2440): one group of reactions.

- protoporphyrin ferrochelatase: protoporphyrin IX + Fe(2+) <=> heme b + 2 H(+) [generic compartment 1]. Genes: PP_0744

Group: Lyases: aTP-independent chelatases (EC 4.98)
